# Cyanoamino acid metabolism - Legionella cherrii
KEGG pathway lcj00460
Organism: Legionella cherrii (Prokaryotes > Bacteria > other Gammaproteobacteria > Legionella)
Projected from a reference pathway through KEGG orthologs, so not all of it need apply to this organism.
Class: Metabolism > Metabolism of other amino acids

Reactions
  L-Aspartate => L-Asparagine. ATP + L-Aspartate + Ammonia <=> AMP + Diphosphate + L-Asparagine (R00483, EC 6.3.1.1). Catalysed by aspartate--ammonia ligase: asnA (NCTC11976_00880).
  L-Asparagine => L-Aspartate. L-Asparagine + H2O <=> L-Aspartate + Ammonia (R00485, EC 3.5.1.1). Catalysed by L-asparaginase: asg (NCTC11976_00810); L-asparaginase / beta-aspartyl-peptidase: iaaA (NCTC11976_03072).
  3-Cyano-L-alanine => gamma-Glutamyl-beta-cyanoalanine. 3-Cyano-L-alanine + L-Glutamate <=> gamma-Glutamyl-beta-cyanoalanine + H2O (R03970, EC 2.3.2.2). Catalysed by gamma-glutamyltranspeptidase / glutathione hydrolase: ggt (NCTC11976_00200).
  3-Aminopropiononitrile => gamma-Glutamyl-beta-aminopropiononitrile. 3-Aminopropiononitrile + L-Glutamate <=> gamma-Glutamyl-beta-aminopropiononitrile + H2O (R03971, EC 2.3.2.2). Catalysed by gamma-glutamyltranspeptidase / glutathione hydrolase: ggt.
  Glycine <=> L-Serine. 5,10-Methylenetetrahydrofolate + Glycine + H2O <=> Tetrahydrofolate + L-Serine (R00945, EC 2.1.2.1). Catalysed by glycine hydroxymethyltransferase: glyA (NCTC11976_01613).
